One subsystem of EMBL GEMs Lactobacillus mixtipabuli IWT30, a genome-scale metabolic model of Lactobacillus mixtipabuli IWT30: 3 reactions and 9 genes.
The model file names no subsystems; reactions are grouped by the subsystem or pathway that their identifiers have in BiGG, VMH, KEGG or MetaCyc, so a group may be only a fragment of its pathway.

1. L-arginine transport via ABC system, EC 3.6.3.21
   ATP [cytosol] + H2O [cytosol] + L-Arginine [extracellular space] -> ADP [cytosol] + L-Arginine [cytosol] + H+ [cytosol] + Phosphate [cytosol]
   Genes: WP_089108603.1 and WP_089109932.1 and WP_089109934.1

2. L-lysine transport via ABC system, EC 3.6.3.21
   ATP [cytosol] + H2O [cytosol] + L-Lysine [extracellular space] -> ADP [cytosol] + H+ [cytosol] + L-Lysine [cytosol] + Phosphate [cytosol]
   Genes: WP_089109078.1

3. L-threonine transport via ABC system
   ATP [cytosol] + H2O [cytosol] + L-Threonine [extracellular space] -> ADP [cytosol] + H+ [cytosol] + Phosphate [cytosol] + L-Threonine [cytosol]
   Genes: WP_089109906.1 and WP_089109907.1 and WP_089109908.1 and WP_089109909.1 and WP_089109918.1

Genes: WP_089108603.1, WP_089109932.1, WP_089109934.1, WP_089109078.1, WP_089109906.1, WP_089109907.1, WP_089109908.1, WP_089109909.1, WP_089109918.1

Subsystem: ATP-driven transport